Siroheme biosynthesis in Thermus parvatiensis

Class: Porphyrin-containing compound metabolism. Proteins placed by automatic annotation (unreviewed entries).

Sub-pathway: sirohydrochlorin from precorrin-2
Step 1 of 1: precorrin-2 dehydrogenase (EC 1.3.1.76). Genes: RLTM_04979 (H7GG17), AV541_07305 (A0A0X8D9D7)
  precorrin-2 + NAD(+) = sirohydrochlorin + NADH + 2 H(+) [RHEA:15613]
